Protein export - Boleophthalmus pectinirostris (great blue-spotted mudskipper)
KEGG pathway bpec03060
Organism: Boleophthalmus pectinirostris (great blue-spotted mudskipper) (Eukaryotes > Animals > Fishes > other Teleostei)
Derived from the reference map by orthology, which does not show that the pathway is active here.
Class: Genetic Information Processing > Folding, sorting and degradation

[Genes]
* get3 (110175706): ATPase ASNA1 [K01551; EC 7.3.2.7, 7.3.-.-]
* srp14 (110155310): signal recognition particle subunit SRP14 [K03104]
* srp19 (110172514): signal recognition particle subunit SRP19 [K03105]
* srp54 (110159227): signal recognition particle 54 kDa protein [K03106; EC 3.6.5.4]
* srp68 (110166170): signal recognition particle subunit SRP68 [K03107]
* srp72 (110158875): signal recognition particle subunit SRP72 [K03108]
* srp9 (110154484): signal recognition particle subunit SRP9 [K03109]
* oxa1l (110171965): mitochondrial inner membrane protein OXA1L [K03217]
* sec61g (110161010): protein transport protein Sec61 subunit gamma [K07342]
* sec61b (110171691): protein transport protein Sec61 subunit beta [K09481]
* hspa5 (110160447): 78 kDa glucose-regulated protein [K09490; EC 5.6.1.10]
* sec63 (110175850): translocation protein SEC63 [K09540]
* immp1l (110175500): mitochondrial inner membrane protease subunit 1 [K09647; EC 3.4.21.-]
* immp2l (110155092): mitochondrial inner membrane protease subunit 2 [K09648; EC 3.4.21.-]
* 110168378: protein transport protein Sec61 subunit alpha-like [K10956]
* 110171115: protein transport protein Sec61 subunit alpha-like 1 [K10956]
* srprb (110163632): signal recognition particle receptor subunit beta [K12272]
* sec62 (110164169): translocation protein SEC62 [K12275]
* spcs1 (110168461): signal peptidase complex subunit 1 [K12946; EC 3.4.-.-]
* spcs2 (110172543): signal peptidase complex subunit 2 [K12947; EC 3.4.-.-]
* spcs3 (110164355): signal peptidase complex subunit 3 [K12948; EC 3.4.-.-]
* sec11a (110175256): signal peptidase complex catalytic subunit SEC11A [K13280; EC 3.4.21.89]
* srpra (110161980): signal recognition particle receptor subunit alpha [K13431]
* sgta (110168551): small glutamine-rich tetratricopeptide repeat-containing protein alpha [K16365]
* get4 (110159604): Golgi to ER traffic protein 4 [K23387]
* ubl4a (110169929): ubiquitin-like protein 4 [K23388]
* tmem208 (110174526): SRP-independent targeting protein 2 [K27164]
